Organism: Rhizobium grahamii CCGE 502. Proteins placed by automatic annotation (unreviewed entries).

Sub-pathway: xanthine from guanine
Step 1 of 1: guanine deaminase (EC 3.5.4.3). Genes: RGCCGE502_19060 (S3HFA3), RGCCGE502_13944 (S3HIU3)
  guanine + H2O + H(+) = xanthine + NH4(+) [RHEA:14665]

Pathway: guanine degradation (purine metabolism) in Rhizobium grahamii CCGE 502.
